IMP biosynthesis via de novo pathway in Dictyoglomus turgidum DSM 6724

Class: Purine metabolism. Proteins placed by automatic annotation (unreviewed entries).

Sub-pathway: IMP from 5-formamido-1-(5-phospho-D-ribosyl)imidazole-4-carboxamide
Step 1 of 1: IMP cyclohydrolase (EC 3.5.4.10); phosphoribosylaminoimidazolecarboxamide formyltransferase (EC 2.1.2.3). Genes: purH (Dtur_0847, B8E045)
  IMP + H2O = 5-formamido-1-(5-phospho-D-ribosyl)imidazole-4-carboxamide [RHEA:18445]
  (6R)-10-formyltetrahydrofolate + 5-amino-1-(5-phospho-beta-D-ribosyl)imidazole-4-carboxamide = 5-formamido-1-(5-phospho-D-ribosyl)imidazole-4-carboxamide + (6S)-5,6,7,8-tetrahydrofolate [RHEA:22192]

Sub-pathway: N(1)-(5-phospho-D-ribosyl)glycinamide from 5-phospho-alpha-D-ribose 1-diphosphate
Step 1 of 2: amidophosphoribosyltransferase (EC 2.4.2.14). Genes: purF (Dtur_1419, B8E0V6)
  5-phospho-beta-D-ribosylamine + L-glutamate + diphosphate = 5-phospho-alpha-D-ribose 1-diphosphate + L-glutamine + H2O [RHEA:14905]
Step 2 of 2: phosphoribosylamine--glycine ligase (EC 6.3.4.13). Genes: purD (Dtur_1416, B8E0V3)
  5-phospho-beta-D-ribosylamine + glycine + ATP = N(1)-(5-phospho-beta-D-ribosyl)glycinamide + ADP + phosphate + H(+) [RHEA:17453]

Sub-pathway: N(2)-formyl-N(1)-(5-phospho-D-ribosyl)glycinamide from N(1)-(5-phospho-D-ribosyl)glycinamide (10-formyl THF route)
Step 1 of 1: phosphoribosylglycinamide formyltransferase 1 (EC 2.1.2.2). Genes: purN (Dtur_1417, B8E0V4)
  N(1)-(5-phospho-beta-D-ribosyl)glycinamide + (6R)-10-formyltetrahydrofolate = N(2)-formyl-N(1)-(5-phospho-beta-D-ribosyl)glycinamide + (6S)-5,6,7,8-tetrahydrofolate + H(+) [RHEA:15053]

Sub-pathway: 5-amino-1-(5-phospho-D-ribosyl)imidazole from N(2)-formyl-N(1)-(5-phospho-D-ribosyl)glycinamide
Step 1 of 2: phosphoribosylformylglycinamidine synthase (EC 6.3.5.3). Genes: purL (Dtur_1420, B8E0V7), purS (Dtur_1422, B8E0V9)
  N(2)-formyl-N(1)-(5-phospho-beta-D-ribosyl)glycinamide + L-glutamine + ATP + H2O = 2-formamido-N(1)-(5-O-phospho-beta-D-ribosyl)acetamidine + L-glutamate + ADP + phosphate + H(+) [RHEA:17129]
Step 1 of 2: phosphoribosylformylglycinamidine synthase (EC 6.3.5.3); glutaminase (EC 3.5.1.2). Genes: purQ (Dtur_1421, B8E0V8)
  N(2)-formyl-N(1)-(5-phospho-beta-D-ribosyl)glycinamide + L-glutamine + ATP + H2O = 2-formamido-N(1)-(5-O-phospho-beta-D-ribosyl)acetamidine + L-glutamate + ADP + phosphate + H(+) [RHEA:17129]
  L-glutamine + H2O = L-glutamate + NH4(+) [RHEA:15889]
Step 2 of 2: phosphoribosylformylglycinamidine cyclo-ligase (EC 6.3.3.1). Genes: purM (Dtur_1418, B8E0V5)
  2-formamido-N(1)-(5-O-phospho-beta-D-ribosyl)acetamidine + ATP = 5-amino-1-(5-phospho-beta-D-ribosyl)imidazole + ADP + phosphate + H(+) [RHEA:23032]

Sub-pathway: 5-amino-1-(5-phospho-D-ribosyl)imidazole-4-carboxylate from 5-amino-1-(5-phospho-D-ribosyl)imidazole (carboxylase route)
Step 1 of 1: phosphoribosylaminoimidazole carboxylase (EC 4.1.1.21). Genes: purE (Dtur_0269, B8DYW9)
  5-amino-1-(5-phospho-D-ribosyl)imidazole-4-carboxylate + H(+) = 5-amino-1-(5-phospho-beta-D-ribosyl)imidazole + CO2 [RHEA:10792]

Sub-pathway: 5-amino-1-(5-phospho-D-ribosyl)imidazole-4-carboxamide from 5-amino-1-(5-phospho-D-ribosyl)imidazole-4-carboxylate
Step 1 of 2: phosphoribosylaminoimidazolesuccinocarboxamide synthase (EC 6.3.2.6). Genes: purC (Dtur_0270, B8DYX0)
  5-amino-1-(5-phospho-D-ribosyl)imidazole-4-carboxylate + L-aspartate + ATP = (2S)-2-[5-amino-1-(5-phospho-beta-D-ribosyl)imidazole-4-carboxamido]succinate + ADP + phosphate + 2 H(+) [RHEA:22628]
Step 2 of 2: adenylosuccinate lyase (EC 4.3.2.2). Genes: Dtur_1423 (B8E0W0)
  N(6)-(1,2-dicarboxyethyl)-AMP = fumarate + AMP [RHEA:16853]
  (2S)-2-[5-amino-1-(5-phospho-beta-D-ribosyl)imidazole-4-carboxamido]succinate = 5-amino-1-(5-phospho-beta-D-ribosyl)imidazole-4-carboxamide + fumarate [RHEA:23920]
